L-proline biosynthesis in [Eubacterium] cellulosolvens 6

Class: Amino-acid biosynthesis. Proteins placed by automatic annotation (unreviewed entries).

Sub-pathway: L-glutamate 5-semialdehyde from L-glutamate
Step 1 of 2: glutamate 5-kinase (EC 2.7.2.11). Genes: proB (EubceDRAFT1_0715, I5ARY0)
  L-glutamate + ATP = L-glutamyl 5-phosphate + ADP [RHEA:14877]
Step 2 of 2: glutamate-5-semialdehyde dehydrogenase (EC 1.2.1.41). Genes: proA (EubceDRAFT1_1088, I5ASY3)
  L-glutamate 5-semialdehyde + phosphate + NADP(+) = L-glutamyl 5-phosphate + NADPH + H(+) [RHEA:19541]

Sub-pathway: L-proline from L-glutamate 5-semialdehyde
Step 1 of 1: pyrroline-5-carboxylate reductase (EC 1.5.1.2). Genes: proC (EubceDRAFT1_1036, I5AST7)
  L-proline + NAD(+) = (S)-1-pyrroline-5-carboxylate + NADH + 2 H(+) [RHEA:14105]
  L-proline + NADP(+) = (S)-1-pyrroline-5-carboxylate + NADPH + 2 H(+) [RHEA:14109]
